Organism: Marvinbryantia formatexigens DSM 14469. Proteins placed by automatic annotation (unreviewed entries).

Member: tRNA-guanosine(34) preQ1 transglycosylase (EC 2.4.2.29). Genes: tgt (BRYFOR_07075, C6LEM5)
  7-aminomethyl-7-carbaguanine + guanosine(34) in tRNA = 7-aminomethyl-7-carbaguanosine(34) in tRNA + guanine [RHEA:24104]
Member: S-adenosylmethionine:tRNA ribosyltransferase-isomerase (EC 2.4.99.17). Genes: queA (BRYFOR_08688, C6LJ54)
  7-aminomethyl-7-carbaguanosine(34) in tRNA + S-adenosyl-L-methionine = epoxyqueuosine(34) in tRNA + adenine + L-methionine + 2 H(+) [RHEA:32155]
Member: epoxyqueuosine reductase (EC 1.17.99.6). Genes: queH (BRYFOR_06997, C6LEE8)
  epoxyqueuosine(34) in tRNA + AH2 = queuosine(34) in tRNA + A + H2O [RHEA:32159]

Pathway: tRNA-queuosine biosynthesis (trna modification) in Marvinbryantia formatexigens DSM 14469.
